MapMan bin: RNA biosynthesis > RNA polymerase II-dependent transcription
Species: Pisum sativum
Database: MapMan bin assignment (PLAZA 5.0)
Identifier: 15.3
Parent bin: RNA biosynthesis
Child terms with annotated genes: RNA biosynthesis > RNA polymerase II-dependent transcription > RNA polymerase-II assembly and nuclear import (6); RNA biosynthesis > RNA polymerase II-dependent transcription > RNA polymerase-II phosphorylation/dephosphorylation (10); RNA biosynthesis > RNA polymerase II-dependent transcription > transcription initiation (31); RNA biosynthesis > RNA polymerase II-dependent transcription > transcription co-activation (125); RNA biosynthesis > RNA polymerase II-dependent transcription > transcription elongation (32); RNA biosynthesis > RNA polymerase II-dependent transcription > transcription termination (20); RNA biosynthesis > RNA polymerase II-dependent transcription > upstream transcription pausing (1)

RNA biosynthesis > RNA polymerase II-dependent transcription > RNA polymerase-II assembly and nuclear import (6):
- Psat1g194120
- Psat4g133760
- Psat0s3278g0040
- Psat6g193640
- Psat5g112120
- Psat6g118640

RNA biosynthesis > RNA polymerase II-dependent transcription > RNA polymerase-II phosphorylation/dephosphorylation (10):
Psat1g013160, Psat1g015800, Psat1g020160, Psat2g073000, Psat3g130000, Psat4g009280, Psat5g096320, Psat5g230440, Psat7g113080, Psat7g132800

RNA biosynthesis > RNA polymerase II-dependent transcription > transcription initiation (31):
Psat5g037120, Psat4g043760, Psat7g035800, Psat5g014160, Psat2g181960, Psat7g148080, Psat4g189760, Psat7g112680, Psat5g118600, Psat1g057520, Psat0s2399g0160, Psat3g079640, Psat4g038960, Psat1g033720, Psat5g132360, Psat1g104680, Psat5g132400, Psat2g064960, Psat0s3383g0080, Psat0s2550g0080, Psat7g031680, Psat6g170400, Psat1g176560, Psat1g027000, Psat1g031400,
Psat1g105000, Psat5g224160, Psat4g043680, Psat6g235520, Psat3g074080, Psat6g113400

RNA biosynthesis > RNA polymerase II-dependent transcription > transcription co-activation (125):
Psat0s1135g0040 Psat0s1135g0240 Psat0s1953g0320 Psat0s2070g0120 Psat0s2083g0280 Psat0s2317g0240 Psat0s2975g0040 Psat0s2975g0200 Psat0s3527g0040 Psat0s4474g0080 Psat0s4927g0040 Psat1g039440 Psat1g052080 Psat1g053120 Psat1g118080 Psat1g130720 Psat1g131600 Psat1g148520 Psat1g173600 Psat1g183800 Psat1g206120 Psat2g019640 Psat2g026080 Psat2g047240 Psat2g053360
Psat2g055000 Psat2g086560 Psat2g101040 Psat2g110520 Psat2g142560 Psat2g143000 Psat2g154720 Psat2g154800 Psat3g000280 Psat3g007080 Psat3g029200 Psat3g061080 Psat3g071240 Psat3g080480 Psat3g108400 Psat3g113840 Psat3g121040 Psat3g126120 Psat3g126160 Psat3g129080 Psat3g129120 Psat3g149520 Psat3g158760 Psat3g158840 Psat3g166200
Psat3g175280 Psat3g175680 Psat3g179000 Psat3g202880 Psat4g016560 Psat4g016720 Psat4g035800 Psat4g039400 Psat4g043600 Psat4g083360 Psat4g083720 Psat4g095600 Psat4g100360 Psat4g143360 Psat4g158640 Psat4g166800 Psat4g169200 Psat4g182480 Psat4g188440 Psat4g189720 Psat4g195960 Psat4g205160 Psat5g007800 Psat5g020480 Psat5g032640
Psat5g038160 Psat5g051960 Psat5g058480 Psat5g101160 Psat5g102320 Psat5g103000 Psat5g104200 Psat5g111280 Psat5g121280 Psat5g160080 Psat5g160160 Psat5g175760 Psat5g189840 Psat5g189920 Psat5g195080 Psat5g216480 Psat5g238800 Psat5g238960 Psat5g239280 Psat5g280400 Psat5g288040 Psat5g304200 Psat6g005240 Psat6g027480 Psat6g033040
Psat6g033080 Psat6g045000 Psat6g047640 Psat6g081520 Psat6g121640 Psat6g121680 Psat6g162520 Psat6g202080 Psat6g203200 Psat6g215680 Psat7g019080 Psat7g049640 Psat7g072880 Psat7g073160 Psat7g073280 Psat7g074000 Psat7g080200 Psat7g112840 Psat7g129560 Psat7g148840 Psat7g174160 Psat7g181560 Psat7g188200 Psat7g230160 Psat7g257920

RNA biosynthesis > RNA polymerase II-dependent transcription > transcription elongation (32):
Psat0s2922g0040 Psat0s569g0080 Psat0s699g0040 Psat0s7528g0040 Psat0s9937g0040 Psat1g034120 Psat1g059560 Psat1g133400 Psat1g224080 Psat2g006960 Psat2g107800 Psat2g133680 Psat2g139520 Psat2g189880 Psat3g052160 Psat3g152920 Psat3g152960 Psat3g153040 Psat4g016320 Psat4g154880 Psat4g155880 Psat4g155920 Psat4g185720 Psat4g223080 Psat5g069320
Psat5g071960 Psat5g080840 Psat5g224720 Psat6g217640 Psat6g224120 Psat7g112160 Psat7g225840

RNA biosynthesis > RNA polymerase II-dependent transcription > transcription termination (20):
- Psat0s1200g0040
- Psat1g060200
- Psat2g189840
- Psat4g042240
- Psat4g126200
- Psat4g126440
- Psat5g097840
- Psat5g138120
- Psat5g301560
- Psat5g305200
- Psat6g041760
- Psat6g145520
- Psat7g022400
- Psat7g024080
- Psat7g024120
- Psat7g105080
- Psat7g232880
- Psat7g232920
- Psat7g256120
- Psat7g256200

RNA biosynthesis > RNA polymerase II-dependent transcription > upstream transcription pausing (1):
- Psat5g027640
